Pentose phosphate pathway - Sporisorium graminicola
KEGG pathway sgra00030
Organism: Sporisorium graminicola (Eukaryotes > Fungi > Basidiomycetes > Ustilaginomycetes)
Derived from the reference map by orthology, which does not show that the pathway is active here.
Class: Metabolism > Carbohydrate metabolism

[Pentose phosphate pathway (Pentose phosphate cycle) (module M00004, complete in this genome)]
1. beta-D-Glucose 6-phosphate => D-Glucono-1,5-lactone 6-phosphate. beta-D-Glucose 6-phosphate + NADP+ <=> D-Glucono-1,5-lactone 6-phosphate + NADPH + H+ (R02736, EC 1.1.1.363, 1.1.1.49). Catalysed by glucose-6-phosphate 1-dehydrogenase: EX895_005739. Alternatively: beta-D-Glucose 6-phosphate + NAD+ <=> D-Glucono-1,5-lactone 6-phosphate + NADH + H+ (R10907, EC 1.1.1.363). Catalysed by glucose-6-phosphate 1-dehydrogenase: EX895_005739.
2. D-Glucono-1,5-lactone 6-phosphate => 6-Phospho-D-gluconate. D-Glucono-1,5-lactone 6-phosphate + H2O <=> 6-Phospho-D-gluconate (R02035, EC 3.1.1.31). Catalysed by 6-phosphogluconolactonase: EX895_001240.
3. 6-Phospho-D-gluconate => D-Ribulose 5-phosphate. 6-Phospho-D-gluconate + NADP+ <=> D-Ribulose 5-phosphate + CO2 + NADPH + H+ (R01528, EC 1.1.1.44). Catalysed by 6-phosphogluconate dehydrogenase: EX895_005231. Alternatively: 6-Phospho-D-gluconate + NAD+ <=> D-Ribulose 5-phosphate + CO2 + NADH + H+ (R10221, EC 1.1.1.343). Catalysed by 6-phosphogluconate dehydrogenase: EX895_005231.
4. D-Ribulose 5-phosphate <=> D-Xylulose 5-phosphate (R01529, EC 5.1.3.1). Catalysed by ribulose-phosphate 3-epimerase: EX895_000378.
5. From the product of step 3: D-Ribulose 5-phosphate <=> D-Ribose 5-phosphate. D-Ribose 5-phosphate <=> D-Ribulose 5-phosphate (R01056, EC 5.3.1.6). Catalysed by ribose 5-phosphate isomerase A: EX895_001602; ribose 5-phosphate isomerase B: EX895_002461.
6. D-Ribose 5-phosphate + D-Xylulose 5-phosphate <=> Sedoheptulose 7-phosphate + D-Glyceraldehyde 3-phosphate. Sedoheptulose 7-phosphate + D-Glyceraldehyde 3-phosphate <=> D-Ribose 5-phosphate + D-Xylulose 5-phosphate (R01641, EC 2.2.1.1). Catalysed by transketolase: EX895_005700.
7. Sedoheptulose 7-phosphate + D-Glyceraldehyde 3-phosphate <=> D-Erythrose 4-phosphate + D-Fructose 6-phosphate (R08575, EC 2.2.1.2). Catalysed by transaldolase: EX895_001588, EX895_004224.
8. D-Erythrose 4-phosphate + D-Xylulose 5-phosphate <=> D-Fructose 6-phosphate + D-Glyceraldehyde 3-phosphate. D-Fructose 6-phosphate + D-Glyceraldehyde 3-phosphate <=> D-Erythrose 4-phosphate + D-Xylulose 5-phosphate (R01067, EC 2.2.1.1). Catalysed by transketolase: EX895_005700.
9. D-Fructose 6-phosphate <=> alpha-D-Glucose 6-phosphate. alpha-D-Glucose 6-phosphate <=> D-Fructose 6-phosphate (R13199, EC 5.3.1.9). Catalysed by glucose-6-phosphate isomerase: EX895_001444.
10. alpha-D-Glucose 6-phosphate <=> beta-D-Glucose 6-phosphate (R02739, EC 5.3.1.9). Catalysed by glucose-6-phosphate isomerase: EX895_001444.

[Formaldehyde assimilation, ribulose monophosphate pathway (module M00345, partly present)]
1. D-Ribulose 5-phosphate + Formaldehyde <=> D-arabino-Hex-3-ulose 6-phosphate. Reaction R05338. No gene is listed for this step.
2. D-arabino-Hex-3-ulose 6-phosphate <=> D-Fructose 6-phosphate. Reaction R05339. No gene is listed for this step.
3. D-Fructose 6-phosphate => D-Fructose 1,6-bisphosphate. ATP + D-Fructose 6-phosphate <=> ADP + D-Fructose 1,6-bisphosphate (R00756, EC 2.7.1.11). Catalysed by 6-phosphofructokinase 1: EX895_005165.
4. D-Fructose 1,6-bisphosphate <=> D-Glyceraldehyde 3-phosphate. D-Fructose 1,6-bisphosphate <=> Glycerone phosphate + D-Glyceraldehyde 3-phosphate (R01068, EC 4.1.2.13). Catalysed by fructose-bisphosphate aldolase, class II: EX895_000904.

[Further reactions]
  D-Ribose 5-phosphate <=> 5-Phospho-alpha-D-ribose 1-diphosphate. ATP + D-Ribose 5-phosphate <=> AMP + 5-Phospho-alpha-D-ribose 1-diphosphate (R01049, EC 2.7.6.1). Catalysed by ribose-phosphate pyrophosphokinase: EX895_003561, EX895_005557.
  D-Fructose 1,6-bisphosphate => D-Fructose 6-phosphate. D-Fructose 1,6-bisphosphate + H2O <=> D-Fructose 6-phosphate + Orthophosphate (R00762, EC 3.1.3.11). Catalysed by fructose-1,6-bisphosphatase I: EX895_005361.
  alpha-D-Glucose 6-phosphate <=> beta-D-Fructose 6-phosphate (R02740, EC 5.3.1.9). Catalysed by glucose-6-phosphate isomerase: EX895_001444.
  D-Gluconic acid => 6-Phospho-D-gluconate. ATP + D-Gluconic acid <=> ADP + 6-Phospho-D-gluconate (R01737, EC 2.7.1.12). Catalysed by gluconokinase: EX895_001406.
  D-Glucono-1,5-lactone => D-Gluconic acid. D-Glucono-1,5-lactone + H2O <=> D-Gluconic acid (R01519, EC 3.1.1.17). Catalysed by gluconolactonase: EX895_002967.
  D-Ribose <=> D-Ribose 5-phosphate. ATP + D-Ribose <=> ADP + D-Ribose 5-phosphate (R01051, EC 2.7.1.15). Catalysed by ribokinase: EX895_002127.
  alpha-D-Ribose 1-phosphate <=> D-Ribose 5-phosphate (R01057, EC 5.4.2.2). Catalysed by phosphoglucomutase: EX895_000715, EX895_003799.
  2-Deoxy-D-ribose 5-phosphate <=> D-Glyceraldehyde 3-phosphate. 2-Deoxy-D-ribose 5-phosphate <=> D-Glyceraldehyde 3-phosphate + Acetaldehyde (R01066, EC 4.1.2.4). Catalysed by deoxyribose-phosphate aldolase: EX895_006004.
  Deoxyribose <=> 2-Deoxy-D-ribose 5-phosphate. 2-Deoxy-D-ribose 5-phosphate + ADP <=> Deoxyribose + ATP (R02750, EC 2.7.1.15). Catalysed by ribokinase: EX895_002127.

[Modules complete in this genome]
  Pentose phosphate pathway (Pentose phosphate cycle) (M00004)
  PRPP biosynthesis, ribose-5P => PRPP (M00005)
  Pentose phosphate pathway, oxidative phase, glucose-6P => ribulose-5P (M00006)
  Pentose phosphate pathway, non-oxidative phase, fructose-6P => ribose-5P (M00007)
